Pathway: Toll-like receptor signaling pathway - Polyergus mexicanus
KEGG pathway pmec04620
Organism: Polyergus mexicanus (Eukaryotes > Animals > Insects > Hymenoptera)
Projected from a reference pathway through KEGG orthologs, so not all of it need apply to this organism.
Class: Organismal Systems > Immune system

Specific families of pattern recognition receptors are responsible for detecting microbial pathogens and generating innate immune responses. Toll-like receptors (TLRs) are membrane-bound receptors identified as homologs of Toll in Drosophila. Mammalian TLRs are expressed on innate immune cells, such as macrophages and dendritic cells, and respond to the membrane components of Gram-positive or Gram-negative bacteria. Pathogen recognition by TLRs provokes rapid activation of innate immunity by inducing production of proinflammatory cytokines and upregulation of costimulatory molecules. TLR signaling pathways are separated into two groups: a MyD88-dependent pathway that leads to the production of proinflammatory cytokines with quick activation of NF-{kappa}B and MAPK, and a MyD88-independent pathway associated with the induction of IFN-beta and IFN-inducible genes, and maturation of dendritic cells with slow activation of NF-{kappa}B and MAPK.

Interactions and regulation (reference wiring, genes placed by orthology):
- Rac1/Mtl/138936502 [RAC1] activates Pi3k92e/Pi3k21b.
- Pi3k92e/Pi3k21b indirectly activates Akt.
- Akt indirectly activates Rel.
- Myd88 activates Fadd and the complex of Pll + Tub.
- The complex of Pll + Tub activates 138933945 [TRAF6].
- 138933945 [TRAF6] activates 138933123 [MAP3K7].
- 138933123 [MAP3K7] activates Ikkbeta, Lic and 138933044 [MAP2K4]/138940437 [MAP2K7] by phosphorylation.
- Ikkbeta phosphorylates Cact/138933407 [NFKBIA].
- Cact/138933407 [NFKBIA] inhibits Rel.
- 138933044 [MAP2K4]/138940437 [MAP2K7] phosphorylates Bsk/138944672 [JNK].
- Bsk/138944672 [JNK] phosphorylates Jra.
- Lic phosphorylates 138934780 [P38].
- 138934780 [P38] activates Jra.
- Myd88 activates 138933945 [TRAF6].
- 138934991 [MAP3K7IP1] binds Tab2 and 138933123 [MAP3K7].
- Ikkbeta activates Rel.
- 138933945 [TRAF6] activates 138933123 [MAP3K7].
- Dsor1 phosphorylates Rl.
- Rl activates Jra.
- Myd88 activates Pll.
- Tub binds 138933945 [TRAF6].
- Tub activates Pll by phosphorylation.

Genes:
- 138936502: ras-like GTP-binding protein RhoL [K04392]
- Rac1 (138937177): (RefSeq) ras-related protein Rac1 [K04392]
- Mtl (138941463): (RefSeq) ras-related C3 botulinum toxin substrate 1 isoform X1 [K04392]
- Pi3k92e (138933871): (RefSeq) phosphatidylinositol 4,5-bisphosphate 3-kinase catalytic subunit delta isoform [K00922; EC 2.7.1.153]
- Pi3k21b (138940004): (RefSeq) uncharacterized protein Pi3k21b [K02649]
- Akt (138936812): (RefSeq) RAC-beta serine/threonine-protein kinase B [K04456; EC 2.7.11.1]
- 138937775: toll-interacting protein [K05402]
- Myd88 (138943133): (RefSeq) myeloid differentiation primary response protein MyD88 isoform X1 [K04729]
- Fadd (138932998): (RefSeq) fas-associated death domain protein isoform X1 [K02373]
- Tub (138935583): (RefSeq) uncharacterized protein Tub isoform X1 [K04733; EC 2.7.11.1]
- Pll (138933920): (RefSeq) serine/threonine-protein kinase pelle [K04730; EC 2.7.11.1]
- 138933945: TNF receptor-associated factor 6-like isoform X1 [K03175; EC 2.3.2.27]
- 138934991: TGF-beta-activated kinase 1 and MAP3K7-binding protein 1 isoform X1 [K04403]
- Tab2 (138940994): (RefSeq) TGF-beta-activated kinase 1 and MAP3K7-binding protein 3 isoform X1 [K04404]
- 138933123: mitogen-activated protein kinase kinase kinase 7 [K04427; EC 2.7.11.25]
- Ikkbeta (138932356): (RefSeq) inhibitor of nuclear factor kappa-B kinase subunit beta [K07209; EC 2.7.11.10]
- Cact (138932938): (RefSeq) NF-kappa-B inhibitor cactus [K04734]
- 138933407: NF-kappa-B inhibitor cactus-like [K04734]
- Rel (138935509): (RefSeq) nuclear factor NF-kappa-B p110 subunit isoform X1 [K02580]
- Dsor1 (138933352): (RefSeq) dual specificity mitogen-activated protein kinase kinase dSOR1 [K04368; EC 2.7.12.2]
- Rl (138935973): (RefSeq) mitogen-activated protein kinase 1 [K04371; EC 2.7.11.24]
- Lic (138933674): (RefSeq) dual specificity mitogen-activated protein kinase kinase 3 [K04432; EC 2.7.12.2]
- 138933044: dual specificity mitogen-activated protein kinase kinase 4 [K04430; EC 2.7.12.2]
- 138940437: dual specificity mitogen-activated protein kinase kinase hemipterous isoform X1 [K04431; EC 2.7.12.2]
- 138934780: mitogen-activated protein kinase p38b isoform X1 [K04441; EC 2.7.11.24]
- 138944672: stress-activated protein kinase JNK-like [K04440; EC 2.7.11.24]
- Bsk (138944676): (RefSeq) stress-activated protein kinase JNK isoform X1 [K04440; EC 2.7.11.24]
- Jra (138931937): (RefSeq) transcription factor Jun [K04448]
- Ikkepsilon (138941099): (RefSeq) serine/threonine-protein kinase TBK1 [K05410; EC 2.7.11.10]
